Organism: Vanilla planifolia
Source: MapMan bin assignment (PLAZA 5.0)

Polypeptide (1):
HPP92_004110

Receptor (3):
HPP92_016128, HPP92_017687, HPP92_027069

MapMan bin: Phytohormone action > signalling peptides > NCRP (non-cysteine-rich-peptide) category > CEP-peptide activity
Identifier: 11.10.1.3
Parent bin: Phytohormone action > signalling peptides > NCRP (non-cysteine-rich-peptide) category
Child terms with annotated genes: Phytohormone action > signalling peptides > NCRP (non-cysteine-rich-peptide) category > CEP-peptide activity > CEP-precursor polypeptide (1); Phytohormone action > signalling peptides > NCRP (non-cysteine-rich-peptide) category > CEP-peptide activity > CEP-peptide receptor (CEPR) (3)
